Fatty acid biosynthesis in Flagellimonas meridianipacifica

Class: Lipid metabolism. Proteins placed by automatic annotation (unreviewed entries).

Member: beta-ketoacyl-[acyl-carrier-protein] synthase III (EC 2.3.1.180). Genes: fabH (CLV81_4085, A0A2T0M6U1), fabH (CLV81_0845, A0A2T0MGY9)
  malonyl-[ACP] + acetyl-CoA + H(+) = 3-oxobutanoyl-[ACP] + CO2 + CoA [RHEA:12080]
Member: 3-oxoacyl-[acyl-carrier-protein] reductase (EC 1.1.1.100). Genes: CLV81_3461 (A0A2T0MC54)
  a (3R)-hydroxyacyl-[ACP] + NADP(+) = a 3-oxoacyl-[ACP] + NADPH + H(+) [RHEA:17397]
Member: beta-ketoacyl-[acyl-carrier-protein] synthase I (EC 2.3.1.41); beta-ketoacyl-[acyl-carrier-protein] synthase II (EC 2.3.1.179). Genes: CLV81_0765 (A0A2T0MGR5)
  a fatty acyl-[ACP] + malonyl-[ACP] + H(+) = a 3-oxoacyl-[ACP] + holo-[ACP] + CO2 [RHEA:22836]
  (9Z)-hexadecenoyl-[ACP] + malonyl-[ACP] + H(+) = 3-oxo-(11Z)-octadecenoyl-[ACP] + holo-[ACP] + CO2 [RHEA:55040]
Other members. Genes: acpP (CLV81_3222, A0A2T0MBD9), acpP (CLV81_0766, A0A2T0MGS3), CLV81_0844 (A0A2T0MH34)
